# Novobiocin biosynthesis - Corynebacterium comes
KEGG pathway ccoe00401
Organism: Corynebacterium comes (Prokaryotes > Bacteria > Actinomycetota > Corynebacterium)
Projected from a reference pathway through KEGG orthologs, so not all of it need apply to this organism.
Class: Metabolism > Biosynthesis of other secondary metabolites

[Reactions]
  L-Tyrosine <=> 3-(4-Hydroxyphenyl)pyruvate. L-Tyrosine + 2-Oxoglutarate <=> 3-(4-Hydroxyphenyl)pyruvate + L-Glutamate (R00734, EC 2.6.1.9). Catalysed by histidinol-phosphate aminotransferase: pat (CETAM_01180), hisC (CETAM_08530).
  Prephenate => 3-(4-Hydroxyphenyl)pyruvate. Prephenate + NAD+ <=> 3-(4-Hydroxyphenyl)pyruvate + CO2 + NADH + H+ (R01728, EC 1.3.1.12). Catalysed by prephenate dehydrogenase: CETAM_01215.
